Organism: Achromobacter spanius. Proteins placed by automatic annotation (unreviewed entries).

Sub-pathway: 2,5-dioxopentanoate from D-glucarate
Step 1 of 2: glucarate dehydratase (EC 4.2.1.40). Genes: gudD (CLM73_18820, A0A2S0IAD7)
  D-glucarate = 5-dehydro-4-deoxy-D-glucarate + H2O [RHEA:14573]
Step 2 of 2: 5-dehydro-4-deoxyglucarate dehydratase (EC 4.2.1.41). Genes: kdgD (CLM73_14505, A0A2S0I853), kdgD (CLM73_14530, A0A2S0I882)
  5-dehydro-4-deoxy-D-glucarate + H(+) = 2,5-dioxopentanoate + CO2 + H2O [RHEA:24608]

Pathway: D-glucarate degradation (carbohydrate acid metabolism) in Achromobacter spanius.
